# Glutathione metabolism - Brucella intermedia
KEGG pathway oin00480
Organism: Brucella intermedia (Prokaryotes > Bacteria > Alphaproteobacteria > Brucella)
Genes are placed on KEGG's reference pathway by orthology. The organism may not use every step.
Class: Metabolism > Metabolism of other amino acids

Glutathione biosynthesis, glutamate => glutathione (module M00118, complete in this genome):
1. L-Glutamate => gamma-L-Glutamyl-L-cysteine. ATP + L-Glutamate + L-Cysteine <=> ADP + Orthophosphate + gamma-L-Glutamyl-L-cysteine (R00894, EC 6.3.2.2). Catalysed by glutamate---cysteine ligase: IAR37_20195.
2. gamma-L-Glutamyl-L-cysteine => Glutathione. ATP + gamma-L-Glutamyl-L-cysteine + Glycine <=> ADP + Orthophosphate + Glutathione (R00497, EC 6.3.2.3). Catalysed by glutathione synthase: gshB (IAR37_02365).

Further reactions:
5-Oxoproline => L-Glutamate. ATP + 5-Oxoproline + 2 H2O <=> ADP + Orthophosphate + L-Glutamate (R00251, EC 3.5.2.9). Catalysed by 5-oxoprolinase (ATP-hydrolysing): IAR37_17270.
NADPH + Glutathione disulfide => NADP+ + Glutathione. 2 Glutathione + NADP+ <=> Glutathione disulfide + NADPH + H+ (R00115, EC 1.8.1.7). Catalysed by glutathione reductase (NADPH): gor (IAR37_09345).
Glutathione => Cys-Gly + L-Glutamate. Glutathione + H2O <=> Cys-Gly + L-Glutamate (R00494, EC 3.4.19.13). Catalysed by gamma-glutamyltranspeptidase / glutathione hydrolase: ggt (IAR37_14215).
Cys-Gly => Glycine + L-Cysteine. Cys-Gly + H2O <=> L-Cysteine + Glycine (R00899, EC 3.4.11.1, 3.4.11.2). Catalysed by leucyl aminopeptidase: IAR37_02615, IAR37_06560; aminopeptidase N: pepN (IAR37_06235).
Glutathione + L-Amino acid => (5-L-Glutamyl)-L-amino acid + Cys-Gly. Glutathione + L-Amino acid <=> Cys-Gly + (5-L-Glutamyl)-L-amino acid (R01262, EC 2.3.2.2). Catalysed by gamma-glutamyltranspeptidase / glutathione hydrolase: ggt.
RX + Glutathione => R-S-Glutathione. RX + Glutathione <=> Halide + R-S-Glutathione (R03522, EC 2.5.1.18). Catalysed by glutathione S-transferase: IAR37_06640, IAR37_08140, IAR37_09855, IAR37_11335, IAR37_12725, IAR37_12895, IAR37_14000, IAR37_16120, IAR37_18850.
R-S-Glutathione => R-S-Cysteinylglycine + L-Glutamate. R-S-Glutathione + H2O <=> R-S-Cysteinylglycine + L-Glutamate (R03916, EC 2.3.2.2). Catalysed by gamma-glutamyltranspeptidase / glutathione hydrolase: ggt.
R-S-Cysteinylglycine => S-Substituted L-cysteine + Glycine. R-S-Cysteinylglycine + H2O <=> S-Substituted L-cysteine + Glycine (R04951, EC 3.4.11.1, 3.4.11.2). Catalysed by leucyl aminopeptidase: IAR37_02615, IAR37_06560; aminopeptidase N: pepN.
Glutathione <=> Cys-Gly + 5-Oxoproline (R11861, EC 4.3.2.7). Catalysed by glutathione-specific gamma-glutamylcyclotransferase: IAR37_01250.
Glutathione => Glutathione disulfide. 2 Glutathione + ROOH <=> Glutathione disulfide + H2O + ROH (R12578, EC 1.11.1.27). Catalysed by glutaredoxin/glutathione-dependent peroxiredoxin: IAR37_05645.
NADP+ => NADPH. Isocitrate + NADP+ <=> 2-Oxoglutarate + CO2 + NADPH + H+ (R00267, EC 1.1.1.42). Catalysed by isocitrate dehydrogenase: IAR37_09850.
NADP+ => NADPH. 6-Phospho-D-gluconate + NADP+ <=> D-Ribulose 5-phosphate + CO2 + NADPH + H+ (R01528, EC 1.1.1.44). Catalysed by 6-phosphogluconate dehydrogenase: gndA (IAR37_14770).
NADP+ => NADPH. beta-D-Glucose 6-phosphate + NADP+ <=> D-Glucono-1,5-lactone 6-phosphate + NADPH + H+ (R02736, EC 1.1.1.363, 1.1.1.49). Catalysed by glucose-6-phosphate 1-dehydrogenase: zwf (IAR37_16085).
L-Ornithine => Putrescine. L-Ornithine <=> Putrescine + CO2 (R00670, EC 4.1.1.17). Catalysed by ornithine decarboxylase: IAR37_14710.

Modules complete in this genome:
Glutathione biosynthesis, glutamate => glutathione (M00118)
